A KEGG organism pathway
Organism: Pigmentiphaga aceris (Prokaryotes > Bacteria > Betaproteobacteria > Pigmentiphaga)
Genes are placed on KEGG's reference pathway by orthology. The organism may not use every step.

Interactions and regulation (reference wiring, genes placed by orthology):
Key: -> activation, -| inhibition, => induced expression, =| repressed expression, --- binding, -+- dissociation, ..> indirect effect, -/- lost interaction, ... state change.
ptsP -> FXN63_26185 [ptsH] (phosphorylation)
FXN63_26185 [ptsH] -> FXN63_26190 [manXa] (phosphorylation)
FXN63_26190 [manXa] is linked to D-Mannose 6-phosphate (relation type not given)
ptsP -> ptsP/FXN63_26185 [ptsH] (phosphorylation)
ptsP/FXN63_26185 [ptsH] -> FXN63_09630 [fruA] (phosphorylation)
D-Mannose is linked to FXN63_26190 [manXa] (relation type not given)
pfkB is linked to beta-D-Fructose 1,6-bisphosphate (relation type not given)
Nitrogen is linked to FXN63_23920 [ptsN] (relation type not given)

Genes:
ptsP (FXN63_26180): phosphoenolpyruvate--protein phosphotransferase [K08483; EC 2.7.3.9]
FXN63_26185: HPr family phosphocarrier protein [K02784]
FXN63_26190: PTS mannose transporter subunit IIA [K02793; EC 2.7.1.191]
ptsP (FXN63_09640): phosphoenolpyruvate--protein phosphotransferase [K23993; EC 2.7.3.9, 2.7.1.202]
FXN63_09630: PTS fructose-like transporter subunit IIB [K02770; EC 2.7.1.202]
pfkB (FXN63_09635): 1-phosphofructokinase [K00882; EC 2.7.1.56]
FXN63_23920: PTS sugar transporter subunit IIA [K02806; EC 2.7.1.-]

This pathway is Phosphotransferase system (PTS) - Pigmentiphaga aceris.
KEGG pathway pacr02060
Class: Environmental Information Processing > Membrane transport

The phosphoenolpyruvate (PEP)-dependent phosphotransferase system (PTS) is a major mechanism used by bacteria for uptake of carbohydrates, particularly hexoses, hexitols, and disaccharides, where the source of energy is from PEP. The PTS consists of two general components, enzyme I (EI) and histidine phosphocarrier protein (HPr), and of membrane-bound sugar specific permeases (enzymes II). Each enzyme II (EII) complex consists of one or two hydrophobic integral membrane domains (domains C and D) and two hydrophilic domains (domains A and B). EII complexes may exist as distinct proteins or as a single multidomain protein. The PTS catalyzes the uptake of carbohydrates and their conversion into their respective phosphoesters during transport. There are four successive phosphoryl transfers in the PTS. Initial autophosphorylation of EI, using PEP as a substrate, is followed by transfer of the phosphoryl group from EI to HPr. EIIA catalyzes the self-phosphoryl transfer from HPr after which the phosphoryl group is transferred to histidine or cysteine residues of EIIB. The sugar is transported through the membrane-bound EIIC and is phosphorylated by the appropriate sugar-specific EIIB.
